Carbon fixation pathways in prokaryotes - Enterobacter adelaidei
KEGG pathway eax00720
Organism: Enterobacter adelaidei (Prokaryotes > Bacteria > Enterobacteria > Enterobacter)
The steps and any description are KEGG's general ones. This genome's genes are matched to them by orthology.
Only part of this genome's gene assignments is listed here.
Class: Metabolism > Energy metabolism

Carbon fixation is an important pathway for autotrophs living in various environments. Plants and cyanobacteria fix CO2 as organic compounds using solar energy mainly by the reductive pentose phosphate cycle (also called Calvin cycle, Calvin-Benson cycle, or Calvin-Benson-Bassham cycle). There are, at least, five additional carbon fixation pathways known to exist in autotrophic bacteria and archaea, which differ in reducing compounds, energy source, and oxygen sensitivity of enzymes. (i) The reductive citric acid cycle (Arnon-Buchanan cycle) is found in microaerophiles and anaerobes, such as green sulfur bacteria. In one complete turn of this cycle, four molecules of CO2 are fixed by the enzymes that are sensitive to oxygen, resulting in the production of one molecule of oxaloacetate, which is itself an intermediate of the cycle. (ii) The reductive acetyl-CoA pathway (Wood-Ljungdahl pathway) is found in strictly anaerobic bacteria and archaea (Proteobacteria, Planctomycetes, Spirochaetes, and Euryarchaeota), some of which are methane-forming. A bifunctional enzyme, carbon monoxide dehydrogenase/acetyl-CoA synthase, catalyzes the reactions from CO2 to CO and from CO2 to a methyl group, and then to generate acetyl-CoA. (iii) The 3-hydroxypropionate bicycle is found in some green non-sulphur bacteria of the family Chloroflexaceae. In one complete turn of this bicycle, three molecules of bicarbonate are converted into one molecule of pyruvate. In addition, this bicycle provides the secondary benefit of useful intermediates for biosynthesis: acetyl-CoA, glyoxylate, and succinyl-CoA. (iv) The hydroxypropionate-hydroxybutyrate cycle is found in aerobic Crenarchaeota, Acidianus, Metallosphaera, and Sulfolobales. Some of the intermediates and the carboxylation reactions are the same as in the 3-hydroxypropionate bicycle. One complete turn of this cycle generates two molecules of acetyl-CoA, one of which is reutilized in the the cycle and the other is removed for cell material biosynthesis. (v) The dicarboxylate-hydroxybutyrate cycle was named after its intermediates: succinate (a kind of dicarboxylate) and hydroxybutyrate. This cycle has been found only in Ignicoccus hospitals, a strictly anaerobic hyperthermophilic archaea. Recent genome study suggests that this cycle may exist in Desulfurococcales (to which Ignicoccus belongs) and Thermoproteales (a taxon close to the origin of archaea). The first half of the cycle, from acetyl-CoA to succinate-CoA, corresponds to the reductive citric acid cycle and the latter half of the cycle, from succinate-CoA to two molecules of acetyl-CoA, corresponds to the hydroxypropionate-hydroxybutyrate cycle.

Phosphate acetyltransferase-acetate kinase pathway, acetyl-CoA => acetate (module M00579, complete in this genome):
(1) Acetyl-CoA <=> Acetyl phosphate. Acetyl-CoA + Orthophosphate <=> CoA + Acetyl phosphate (R00230, EC 2.3.1.8). Catalysed by phosphate acetyltransferase: pta (AAHF05_15360).
(2) Acetyl phosphate <=> Acetate. ATP + Acetate <=> ADP + Acetyl phosphate (R00315, EC 2.7.2.1). Catalysed by acetate kinase: ackA (AAHF05_15355).

Reductive citrate cycle (Arnon-Buchanan cycle) (module M00173, partly present):
(1) Acetyl-CoA => Pyruvate. 2 Reduced ferredoxin + Acetyl-CoA + CO2 + 2 H+ <=> 2 Oxidized ferredoxin + Pyruvate + CoA (R01196, EC 1.2.7.1). Catalysed by pyruvate-ferredoxin/flavodoxin oxidoreductase: nifJ (AAHF05_11840). Alternatively: Pyruvate + CoA + Oxidized flavodoxin <=> Acetyl-CoA + CO2 + Reduced flavodoxin (R10866, EC 1.2.8.1). Catalysed by pyruvate-ferredoxin/flavodoxin oxidoreductase: nifJ.
(2) Pyruvate => Phosphoenolpyruvate. ATP + Pyruvate + H2O <=> AMP + Phosphoenolpyruvate + Orthophosphate (R00199, EC 2.7.9.2). Catalysed by pyruvate, water dikinase: ppsA (AAHF05_09330).
(3) Phosphoenolpyruvate => Oxaloacetate. Orthophosphate + Oxaloacetate <=> H2O + Phosphoenolpyruvate + CO2 (R00345, EC 4.1.1.31). Catalysed by phosphoenolpyruvate carboxylase: ppc (AAHF05_21805).
(4) Oxaloacetate => (S)-Malate. (S)-Malate + NAD+ <=> Oxaloacetate + NADH + H+ (R00342, EC 1.1.1.37). Catalysed by malate dehydrogenase: mdh (AAHF05_20170).
(5) (S)-Malate <=> Fumarate. (S)-Malate <=> Fumarate + H2O (R01082, EC 4.2.1.2). Catalysed by fumarate hydratase D: fumD (AAHF05_09480); fumarate hydratase, class I: AAHF05_07625, fumA (AAHF05_09785), fumA (AAHF05_13860); fumarate hydratase, class II: fumC (AAHF05_09790).
(6) Fumarate <=> Succinate. Quinone + Succinate <=> Hydroquinone + Fumarate (R02164, EC 1.3.5.1). Catalysed by succinate dehydrogenase flavoprotein subunit: sdhA (AAHF05_06150); succinate dehydrogenase iron-sulfur subunit: sdhB (AAHF05_06155); succinate dehydrogenase cytochrome b subunit: sdhC (AAHF05_06140); succinate dehydrogenase membrane anchor subunit: sdhD (AAHF05_06145); succinate dehydrogenase flavoprotein subunit: frdA (AAHF05_01965); succinate dehydrogenase iron-sulfur subunit: frdB (AAHF05_01960); succinate dehydrogenase subunit C: frdC (AAHF05_01955); succinate dehydrogenase subunit D: frdD (AAHF05_01950). Alternatively: Succinate + NAD+ <=> Fumarate + NADH + H+ (R00402, EC 1.3.1.6). Catalysed by fumarate reductase (NADH): AAHF05_13850.
(7) Succinate => Succinyl-CoA. ATP + Succinate + CoA <=> ADP + Orthophosphate + Succinyl-CoA (R00405, EC 6.2.1.5). Catalysed by succinyl-CoA synthetase alpha subunit: sucD (AAHF05_06175); succinyl-CoA synthetase beta subunit: sucC (AAHF05_06170).
(8) Succinyl-CoA => 2-Oxoglutarate. Reaction R01197.
(9) 2-Oxoglutarate => Isocitrate. Isocitrate + NADP+ <=> 2-Oxoglutarate + CO2 + NADPH + H+ (R00267, EC 1.1.1.42). Catalysed by isocitrate dehydrogenase: icd (AAHF05_08835).
(10) Isocitrate => cis-Aconitate. Isocitrate <=> cis-Aconitate + H2O (R01900, EC 4.2.1.3). Catalysed by aconitate hydratase 2 / 2-methylisocitrate dehydratase: acnB (AAHF05_03735); aconitate hydratase A / 2-methylisocitrate dehydratase: acnA (AAHF05_12135).
(11) cis-Aconitate => Citrate. Citrate <=> cis-Aconitate + H2O (R01325, EC 4.2.1.3). Catalysed by aconitate hydratase 2 / 2-methylisocitrate dehydratase: acnB; aconitate hydratase A / 2-methylisocitrate dehydratase: acnA.
(12) Citrate => (3S)-Citryl-CoA. Reaction R01322.
(13) (3S)-Citryl-CoA => Oxaloacetate + Acetyl-CoA. Reaction R00354.

Further reactions:
  Acetyl-CoA => Malonyl-CoA. ATP + Acetyl-CoA + HCO3- <=> ADP + Orthophosphate + Malonyl-CoA (R00742, EC 6.4.1.2). Catalysed by acetyl-CoA carboxylase, biotin carboxylase subunit: accC (AAHF05_20290); acetyl-CoA carboxylase carboxyl transferase subunit alpha: accA (AAHF05_04055); acetyl-CoA carboxylase carboxyl transferase subunit beta: accD (AAHF05_15495); acetyl-CoA carboxylase biotin carboxyl carrier protein: accB (AAHF05_20285).
  Acetoacetyl-CoA => Acetyl-CoA. 2 Acetyl-CoA <=> CoA + Acetoacetyl-CoA (R00238, EC 2.3.1.9). Catalysed by acetyl-CoA C-acetyltransferase: AAHF05_09270, AAHF05_18360.
  CO2 => Formate. CO2 + Hydrogen <=> Formate (R12754, EC 1.17.98.5). Catalysed by formate dehydrogenase (hydrogenase) / hydrogen-dependent carbon dioxide reductase: fdhF (AAHF05_01675), fdhF (AAHF05_09380).
  10-Formyltetrahydrofolate => 5,10-Methenyltetrahydrofolate. 5,10-Methenyltetrahydrofolate + H2O <=> 10-Formyltetrahydrofolate + H+ (R01655, EC 3.5.4.9). Catalysed by methylenetetrahydrofolate dehydrogenase (NADP+) / methenyltetrahydrofolate cyclohydrolase: folD (AAHF05_05235).
  5,10-Methenyltetrahydrofolate => 5,10-Methylenetetrahydrofolate. 5,10-Methylenetetrahydrofolate + NADP+ <=> 5,10-Methenyltetrahydrofolate + NADPH (R01220, EC 1.5.1.5). Catalysed by methylenetetrahydrofolate dehydrogenase (NADP+) / methenyltetrahydrofolate cyclohydrolase: folD.
  5,10-Methylenetetrahydrofolate => 5-Methyltetrahydrofolate. 5-Methyltetrahydrofolate + NAD+ <=> 5,10-Methylenetetrahydrofolate + NADH + H+ (R07168, EC 1.5.1.54). Catalysed by methylenetetrahydrofolate reductase (NADH): metF (AAHF05_21860).
  Acetate => Acetyl-CoA. ATP + Acetate + CoA <=> AMP + Diphosphate + Acetyl-CoA (R00235, EC 6.2.1.1). Catalysed by acetyl-CoA synthetase: acs (AAHF05_01655).

Modules complete in this genome:
  Phosphate acetyltransferase-acetate kinase pathway, acetyl-CoA => acetate (M00579)
